Organism: Pseudomonas panipatensis. Proteins placed by automatic annotation (unreviewed entries).

Sub-pathway: cob(II)yrinate a,c-diamide from sirohydrochlorin (anaerobic route)
Step 6 of 10: cobalt-precorrin-5B (C(1))-methyltransferase (EC 2.1.1.195). Genes: cbiD (SAMN05216272_102708, A0A1G8EPP7)
  Co-precorrin-5B + S-adenosyl-L-methionine = Co-precorrin-6A + S-adenosyl-L-homocysteine [RHEA:26285]

Sub-pathway: precorrin-2 from uroporphyrinogen III
Step 1 of 1: uroporphyrinogen-III C-methyltransferase (EC 2.1.1.107); precorrin-2 dehydrogenase (EC 1.3.1.76); sirohydrochlorin ferrochelatase (EC 4.99.1.4). Genes: cysG (SAMN05216272_106131, A0A1G8IA39)
  uroporphyrinogen III + 2 S-adenosyl-L-methionine = precorrin-2 + 2 S-adenosyl-L-homocysteine + H(+) [RHEA:32459]
  precorrin-2 + NAD(+) = sirohydrochlorin + NADH + 2 H(+) [RHEA:15613]
  siroheme + 2 H(+) = sirohydrochlorin + Fe(2+) [RHEA:24360]

Sub-pathway: cob(II)yrinate a,c-diamide from precorrin-2 (aerobic route)
Step 1 of 10: precorrin-2 C(20)-methyltransferase (EC 2.1.1.130). Genes: SAMN05216272_102713 (A0A1G8EQ05)
  precorrin-2 + S-adenosyl-L-methionine = precorrin-3A + S-adenosyl-L-homocysteine + H(+) [RHEA:16841]
Step 9 of 10: hydrogenobyrinic acid a,c-diamide synthase (glutamine-hydrolyzing) (EC 6.3.5.9). Genes: cobB (SAMN05216272_101291, A0A1G8BYA4)
  hydrogenobyrinate + 2 L-glutamine + 2 ATP + 2 H2O = hydrogenobyrinate a,c-diamide + 2 L-glutamate + 2 ADP + 2 phosphate + 2 H(+) [RHEA:12544]

Sub-pathway: adenosylcobalamin from cob(II)yrinate a,c-diamide
Step 2 of 7: corrinoid adenosyltransferase (EC 2.5.1.17). Genes: SAMN05216272_101290 (A0A1G8BYH1), SAMN05216272_10989 (A0A1G8KK01)
  2 cob(II)yrinate a,c diamide + reduced [electron-transfer flavoprotein] + 2 ATP = 2 adenosylcob(III)yrinate a,c-diamide + 2 triphosphate + oxidized [electron-transfer flavoprotein] + 3 H(+) [RHEA:11528]
  2 cob(II)alamin + reduced [electron-transfer flavoprotein] + 2 ATP = 2 adenosylcob(III)alamin + 2 triphosphate + oxidized [electron-transfer flavoprotein] + 3 H(+) [RHEA:28671]
Step 5 of 7: adenosylcobinamide-phosphate guanylyltransferase (EC 2.7.7.62); adenosylcobinamide kinase (EC 2.7.1.156). Genes: SAMN05216272_101296 (A0A1G8BYT9)
  adenosylcob(III)inamide phosphate + GTP + H(+) = adenosylcob(III)inamide-GDP + diphosphate [RHEA:22712]
  adenosylcob(III)inamide + ATP = adenosylcob(III)inamide phosphate + ADP + H(+) [RHEA:15769]
  adenosylcob(III)inamide + GTP = adenosylcob(III)inamide phosphate + GDP + H(+) [RHEA:15765]
Step 7 of 7: adenosylcobinamide-GDP ribazoletransferase (EC 2.7.8.26). Genes: cobS (SAMN05216272_101299, A0A1G8BZ11)
  alpha-ribazole + adenosylcob(III)inamide-GDP = adenosylcob(III)alamin + GMP + H(+) [RHEA:16049]
  alpha-ribazole 5'-phosphate + adenosylcob(III)inamide-GDP = adenosylcob(III)alamin 5'-phosphate + GMP + H(+) [RHEA:23560]

Not placed at a step:
Member: threonine-phosphate decarboxylase (EC 4.1.1.81). Genes: SAMN05216272_101294 (A0A1G8BYA3)
  O-phospho-L-threonine + H(+) = (R)-1-aminopropan-2-yl phosphate + CO2 [RHEA:11492]
Other members. Genes: cobQ (SAMN05216272_101295, A0A1G8BYA2), cobD (SAMN05216272_101293, A0A1G8BYG4), SAMN05216272_102694 (A0A1G8EP39), SAMN05216272_102709 (A0A1G8EPR0), SAMN05216272_102712 (A0A1G8EPS3), SAMN05216272_102707 (A0A1G8EPU9), SAMN05216272_102714 (A0A1G8EPX6)

Pathway: adenosylcobalamin biosynthesis (cofactor biosynthesis) in Pseudomonas panipatensis.
